Pathway: Mitophagy - yeast - Aspergillus nidulans
KEGG pathway ani04139
Organism: Aspergillus nidulans (Eukaryotes > Fungi > Ascomycetes > Eurotiomycetes)
Derived from the reference map by orthology, which does not show that the pathway is active here.
Class: Cellular Processes > Transport and catabolism

Mitophagy, which refers to the selective elimination of impaired or excessive mitochondria, is considered to be the main mechanism for mitochondria quality and quantity control. In yeast, oxidative stress or inhibition of TOR induces expression of Agt32, the indispensable mitochondrial outer membrane receptor. Direct phosphorylation of Atg32 by CK2 triggers mitophagy, and two mitogen-activated protein kinase (MAPK) signal transduction pathways are also important in this process. Atg11 is an adaptor protein for selective autophagy, and recruits the cargo to the phagophore assembly site (PAS), where the autophagosome is generated. Then Atg32-Atg8 interaction enhances the formation of the autophagosome surrounding the mitochondria, which finally fuses with vacuoles for degradation. Atg32-Atg11 interaction may also be regulated by Yme1-mediated processing of Atg32, as well as by mitochondrial fission machinery. Some factors have been suggested to positively or negatively regulate the mitophagy via different mechanisms, including Atg1, Atg33, Mss4, Fmc1, Mdm38, Mip1, and Ubp3-Bre5 deubiquitination complex.

[Interactions and regulation (reference wiring, genes placed by orthology)]
* Key: -> activation, -| inhibition, => induced expression, =| repressed expression, --- binding, -+- dissociation, ..> indirect effect, -/- lost interaction, ... state change.
* Sirolimus (JAN/USAN/INN) is linked to ANIA_05982 [MTOR] (relation type not given)
* ANIA_05982 [MTOR] -> the complex of ANIA_02007 [SNRPD3] + ANIA_01546 [SIN3A]
* ANIA_05660 [WSC] -> ANIA_00106 [PRKCA] (indirect effect)
* ANIA_00106 [PRKCA] -> ANIA_04887 [BCK1] (phosphorylation)
* ANIA_04887 [BCK1] -> ANIA_04189 [MKK1_2] (phosphorylation)
* tcsB -| sskA (indirect effect)
* sskA -> pbsA (indirect effect)
* pbsA -> hogA/mpkC (phosphorylation)
* hogA/mpkC -> ANIA_01485 [CSNK2A]/ANIA_01272 [CSNK2B] (indirect effect)
* ANIA_06225 [FIS1] -> ANIA_08874 [DNM1L]
* ANIA_08874 [DNM1L] -> ANIA_02887 [ATG11]
* the complex of ANIA_02055 [MDM34] + mdmB + ANIA_00821 [MDM12] + ANIA_09528 [MMM1] -> ANIA_08874 [DNM1L]

[Genes]
* ANIA_05982: phosphatidylinositol kinase-related protein kinase torA [K07203; EC 2.7.11.1]
* ANIA_02007: hypothetical protein [K11088]
* ANIA_01546: transcriptional regulator SIN3 [K11644]
* ANIA_05588: i-AAA protease YME1 [K08955; EC 3.4.24.-]
* ANIA_05660: protein wscA [K11244]
* ANIA_00106: protein kinase C pkcA [K02677; EC 2.7.11.13]
* ANIA_04887: protein bckA [K11229; EC 2.7.11.25]
* ANIA_04189: putative mitogen-activated protein kinase kinase mkkA [K08294; EC 2.7.12.2]
* tcsB (ANIA_01800): hybrid histidine kinase tcsB [K11231; EC 2.7.13.3]
* sskA (ANIA_07697): protein sskA [K11233]
* pbsA (ANIA_00931): protein pbsA [K11227; EC 2.7.12.2]
* hogA (ANIA_01017): mitogen-activated protein kinase hogA [K04441; EC 2.7.11.24]
* mpkC (ANIA_04668): mitogen-activated protein kinase mpkC [K04441; EC 2.7.11.24]
* ANIA_01485: casein kinase II [K03097; EC 2.7.11.1]
* ANIA_01272: hypothetical protein [K03115]
* ANIA_06225: protein fis1 [K17969]
* ANIA_08874: dynamin-related GTPase DNM1 [K17065; EC 3.6.5.5]
* ANIA_02887: hypothetical protein [K08330]
* ANIA_02055: protein mdm34 [K17775]
* mdmB (ANIA_06901): protein mdmB [K17774]
* ANIA_00821: ERMES complex subunit MDM12 [K17765]
* ANIA_09528: ERMES complex subunit MMM1 [K17764]
* ANIA_05131: ubiquitin-like protein ATG8 [K08341]
* ANIA_01632: serine/threonine protein kinase ATG1 [K08269; EC 2.7.11.1]
* ANIA_07771: hypothetical protein [K19717]
* ANIA_00914: type 2C protein phosphatase PTC6 [K19708; EC 3.1.3.16, 3.1.3.43]
* ANIA_02766: 1-phosphatidylinositol-4-phosphate 5-kinase [K00889; EC 2.7.1.68]
* ANIA_00040: DNA-directed DNA polymerase gamma MIP1 [K02332; EC 2.7.7.7]
* ANIA_02939: hypothetical protein [K17800]
* ANIA_05186: mRNA-binding ubiquitin-specific protease UBP3 [K11841; EC 3.4.19.12]
